Pathway: Amino sugar and nucleotide sugar metabolism - Fragaria vesca (woodland strawberry)
KEGG pathway fve00520
Organism: Fragaria vesca (woodland strawberry) (Eukaryotes > Plants > Eudicots > Rose family)
The steps and any description are KEGG's general ones. This genome's genes are matched to them by orthology.
Class: Metabolism > Glycan biosynthesis and metabolism

[UDP-GlcNAc biosynthesis, eukaryotes, Fru-6P => UDP-GlcNAc (module M00892, complete in this genome)]
Step 1: D-Fructose 6-phosphate => D-Glucosamine 6-phosphate. L-Glutamine + D-Fructose 6-phosphate <=> L-Glutamate + D-Glucosamine 6-phosphate (R00768, EC 2.6.1.16). Catalysed by glutamine---fructose-6-phosphate transaminase (isomerizing): 101291541.
Step 2: D-Glucosamine 6-phosphate => N-Acetyl-D-glucosamine 6-phosphate. Acetyl-CoA + D-Glucosamine 6-phosphate <=> CoA + N-Acetyl-D-glucosamine 6-phosphate (R02058, EC 2.3.1.4). Catalysed by glucosamine-phosphate N-acetyltransferase: 101293606.
Step 3: N-Acetyl-D-glucosamine 6-phosphate <=> N-Acetyl-alpha-D-glucosamine 1-phosphate (R08193, EC 5.4.2.3). Catalysed by phosphoacetylglucosamine mutase: 101295338.
Step 4: N-Acetyl-alpha-D-glucosamine 1-phosphate => UDP-N-acetyl-alpha-D-glucosamine. UTP + N-Acetyl-alpha-D-glucosamine 1-phosphate <=> Diphosphate + UDP-N-acetyl-alpha-D-glucosamine (R00416, EC 2.7.7.23). Catalysed by UDP-N-acetylglucosamine/UDP-N-acetylgalactosamine diphosphorylase: 101295983.

[UDP-Glc biosynthesis, Glc => UDP-Glc (module M00549, complete in this genome)]
Step 1: alpha-D-Glucose => alpha-D-Glucose 6-phosphate. ATP + alpha-D-Glucose <=> ADP + alpha-D-Glucose 6-phosphate (R01786, EC 2.7.1.1). Catalysed by hexokinase: 101308249, 101297661, 101304625, 101302670.
Step 2: alpha-D-Glucose 6-phosphate <=> D-Glucose 1-phosphate. D-Glucose 1-phosphate <=> alpha-D-Glucose 6-phosphate (R00959, EC 5.4.2.2). Catalysed by phosphoglucomutase: 101302642, 101306763.
Step 3: D-Glucose 1-phosphate <=> UDP-glucose. UTP + D-Glucose 1-phosphate <=> Diphosphate + UDP-glucose (R00289, EC 2.7.7.64, 2.7.7.9). Catalysed by UTP--glucose-1-phosphate uridylyltransferase: 101297878, 101292634; UDP-sugar pyrophosphorylase: 101297604.

[UDP-Xyl/L-Ara biosynthesis, UDP-Glc => UDP-Xyl => UDP-L-Ala (module M00997, complete in this genome)]
Step 1: UDP-glucose => UDP-glucuronate. UDP-glucose + H2O + 2 NAD+ <=> UDP-glucuronate + 2 NADH + 2 H+ (R00286, EC 1.1.1.22). Catalysed by UDPglucose 6-dehydrogenase: 105350189, 101311843, 101291231, 101292899, 101291759.
Step 2: UDP-glucuronate => UDP-D-xylose. UDP-glucuronate <=> UDP-D-xylose + CO2 (R01384, EC 4.1.1.35). Catalysed by UDP-glucuronate decarboxylase: 101311976, 101294341, 101291964, 101294461, 101308244; UDP-apiose/xylose synthase: 101301757.
Step 3: UDP-D-xylose <=> UDP-L-arabinose. UDP-L-arabinose <=> UDP-D-xylose (R01473, EC 5.1.3.5). Catalysed by UDP-arabinose 4-epimerase: 101297122, 101304202.

[GDP-Man biosynthesis, Man => GDP-Man (module M01015, complete in this genome)]
Step 1: D-Mannose => D-Mannose 6-phosphate. ATP + D-Mannose <=> ADP + D-Mannose 6-phosphate (R01326, EC 2.7.1.1). Catalysed by hexokinase: 101308249, 101297661, 101304625, 101302670.
Step 2: D-Mannose 6-phosphate <=> D-Mannose 1-phosphate (R01818, EC 5.4.2.8). Catalysed by phosphomannomutase: 101310738.
Step 3: D-Mannose 1-phosphate <=> GDP-mannose. GTP + D-Mannose 1-phosphate <=> Diphosphate + GDP-mannose (R00885, EC 2.7.7.13). Catalysed by mannose-1-phosphate guanylyltransferase: 101307053, 101301200, 101314646.

[UDP-L-Ara biosynthesis, L-Ala => UDP-L-Ala (module M00998, complete in this genome)]
Step 1: L-Arabinose => beta-L-Arabinose 1-phosphate. ATP + L-Arabinose <=> ADP + beta-L-Arabinose 1-phosphate (R01754, EC 2.7.1.46). Catalysed by L-arabinokinase: 101314431.
Step 2: beta-L-Arabinose 1-phosphate <=> UDP-L-arabinose. UTP + beta-L-Arabinose 1-phosphate <=> Diphosphate + UDP-L-arabinose (R03077, EC 2.7.7.64). Catalysed by UDP-sugar pyrophosphorylase: 101297604.

[UDP-GlcA biosynthesis, myo-inositol => GlcA => UDP-GlcA (module M00994, complete in this genome)]
Step 1: myo-Inositol => D-Glucuronate. myo-Inositol + Oxygen <=> D-Glucuronate + H2O (R01184, EC 1.13.99.1). Catalysed by inositol oxygenase: 101293781, 101295239, 101302448, 101304030, 101306622.
Step 2: D-Glucuronate => D-Glucuronate 1-phosphate. ATP + D-Glucuronate <=> ADP + D-Glucuronate 1-phosphate (R01476, EC 2.7.1.43). Catalysed by glucuronokinase: 101309753.
Step 3: D-Glucuronate 1-phosphate <=> UDP-glucuronate. UTP + D-Glucuronate 1-phosphate <=> Diphosphate + UDP-glucuronate (R01381, EC 2.7.7.64). Catalysed by UDP-sugar pyrophosphorylase: 101297604.

[GDP-L-Fuc biosynthesis, L-Fuc => GDP-L-Fuc (module M01001, complete in this genome)]
Step 1: L-Fucose => L-Fucose 1-phosphate. ATP + L-Fucose <=> ADP + L-Fucose 1-phosphate (R03161, EC 2.7.1.52). Catalysed by fucokinase / fucose-1-phosphate guanylyltransferase: 101313747.
Step 2: L-Fucose 1-phosphate <=> GDP-L-fucose. GTP + L-Fucose 1-phosphate <=> Diphosphate + GDP-L-fucose (R01951, EC 2.7.7.30). Catalysed by fucokinase / fucose-1-phosphate guanylyltransferase: 101313747.

[Further reactions]
  N-Acetyl-alpha-D-galactosamine 1-phosphate <=> UDP-N-acetyl-D-galactosamine. UTP + N-Acetyl-alpha-D-galactosamine 1-phosphate <=> Diphosphate + UDP-N-acetyl-D-galactosamine (R10183, EC 2.7.7.83). Catalysed by UDP-N-acetylglucosamine/UDP-N-acetylgalactosamine diphosphorylase: 101295983.
  D-Fructose 6-phosphate <=> D-Mannose 6-phosphate. D-Mannose 6-phosphate <=> D-Fructose 6-phosphate (R00772, EC 5.3.1.8). Catalysed by mannose-6-phosphate isomerase: 105351470, 101296775.
  alpha-D-Galactose 1-phosphate <=> UDP-alpha-D-galactose. UDP-glucose + alpha-D-Galactose 1-phosphate <=> D-Glucose 1-phosphate + UDP-alpha-D-galactose (R00955, EC 2.7.7.12). Catalysed by UDPglucose--hexose-1-phosphate uridylyltransferase: 101291091.
  UDP-glucuronate <=> UDP-D-galacturonate (R01385, EC 5.1.3.6). Catalysed by UDP-glucuronate 4-epimerase: 101298705, 101293767, 101312817, 101298360.
  UDP-glucose <=> UDP-alpha-D-galactose (R00291, EC 5.1.3.2). Catalysed by UDP-glucose 4-epimerase: 101291142, 101290858.
  Chitin => N-Acetyl-D-glucosamine. Chitin + H2O <=> N-Acetyl-D-glucosamine + Chitin (R01206, EC 3.2.1.14). Catalysed by chitinase: 101294727, 101305585, 101304041, 101314784, 101290830, 101291782, 101300398, 105353172, 101301717, 101302003, 101304509, 101307935, 101306068, 101291199, 101310263; basic endochitinase B: 101304612, 101304907, 101294711.
  D-Glucosamine => D-Glucosamine 6-phosphate. ATP + D-Glucosamine <=> ADP + D-Glucosamine 6-phosphate (R01961, EC 2.7.1.1). Catalysed by hexokinase: 101308249, 101297661, 101304625, 101302670.
  Chitin => Chitobiose. Chitin + H2O <=> Chitobiose + Chitin (R02334, EC 3.2.1.14). Catalysed by chitinase: 101294727, 101305585, 101304041, 101314784, 101290830, 101291782, 101300398, 105353172, 101301717, 101302003, 101304509, 101307935, 101306068, 101291199, 101310263; basic endochitinase B: 101304612, 101304907, 101294711.
  Chitobiose => N-Acetyl-D-glucosamine. Chitobiose + H2O <=> 2 N-Acetyl-D-glucosamine (R00022, EC 3.2.1.52). Catalysed by hexosaminidase: 101307023, 101302591.
  alpha-D-Glucose 6-phosphate <=> beta-D-Fructose 6-phosphate (R02740, EC 5.3.1.9). Catalysed by glucose-6-phosphate isomerase: 101301360, 101314663.
  alpha-D-Glucose 6-phosphate <=> D-Fructose 6-phosphate (R13199, EC 5.3.1.9). Catalysed by glucose-6-phosphate isomerase: 101301360, 101314663.
  D-Glucose 1-phosphate <=> ADP-glucose. ATP + D-Glucose 1-phosphate <=> Diphosphate + ADP-glucose (R00948, EC 2.7.7.27). Catalysed by glucose-1-phosphate adenylyltransferase: 101295282, 101292866, 101297090, 101308455, 101295149.
  UDP-glucose => UDP-6-sulfoquinovose. UDP-glucose + Sulfite <=> UDP-6-sulfoquinovose + H2O (R05775, EC 3.13.1.1). Catalysed by UDP-sulfoquinovose synthase: 101311063.
  UDP-glucuronate => UDP-apiose. UDP-glucuronate <=> UDP-apiose + CO2 (R01386). Catalysed by UDP-apiose/xylose synthase: 101301757.
  1,4-beta-D-Xylan => D-Xylose. D-Xylose + 1,4-beta-D-Xylan <=> 1,4-beta-D-Xylan + H2O (R01433, EC 3.2.1.37). Catalysed by xylan 1,4-beta-xylosidase: 101291772, 105350237, 101302560.
  UDP-L-arabinose <=> UDP-L-arabinofuranose (R09009, EC 5.4.99.30). Catalysed by reversibly glycosylated polypeptide / UDP-arabinopyranose mutase: 101306629, 101295043, 101306933, 101314198.
  Arabinan => L-Arabinose. Arabinan + H2O <=> Arabinan + L-Arabinose (R01762, EC 3.2.1.55). Catalysed by alpha-L-arabinofuranosidase: 101304981.
  GDP-mannose <=> GDP-L-galactose (R00889, EC 5.1.3.18). Catalysed by GDP-D-mannose 3', 5'-epimerase: 101304010.
  GDP-mannose <=> GDP-L-gulose (R07672, EC 5.1.3.18). Catalysed by GDP-D-mannose 3', 5'-epimerase: 101304010.
  alpha-D-Galactose 1-phosphate <=> UDP-alpha-D-galactose. UTP + alpha-D-Galactose 1-phosphate <=> Diphosphate + UDP-alpha-D-galactose (R00502, EC 2.7.7.64). Catalysed by UDP-sugar pyrophosphorylase: 101297604.
  1-Phospho-alpha-D-galacturonate => D-Galacturonate. ATP + D-Galacturonate <=> ADP + 1-Phospho-alpha-D-galacturonate (R01980, EC 2.7.1.44). Catalysed by galacturonokinase: 101309156.
  UDP-D-galacturonate => Pectin. n UDP-D-galacturonate <=> n UDP + Pectin (R05191, EC 2.4.1.43). Catalysed by alpha-1,4-galacturonosyltransferase: 101310365, 101295471, 101310959, 101307568, 101304868, 101309274, 101303438, 101305979, 101314013.
  GDP-L-fucose <=> GDP-4-dehydro-6-deoxy-D-mannose. GDP-L-fucose + NADP+ <=> GDP-4-dehydro-6-deoxy-D-mannose + NADPH + H+ (R05692, EC 1.1.1.271). Catalysed by GDP-L-fucose synthase: 101303112.
  D-Fructose => D-Fructose 6-phosphate. ATP + D-Fructose <=> ADP + D-Fructose 6-phosphate (R00760, EC 2.7.1.1, 2.7.1.4). Catalysed by hexokinase: 101308249, 101297661, 101304625, 101302670; fructokinase: 101291585, 101309789, 101305498, 101304321, 101306470.
  alpha-D-Xylose 1-phosphate <=> UDP-D-xylose. UTP + alpha-D-Xylose 1-phosphate <=> Diphosphate + UDP-D-xylose (R01471, EC 2.7.7.64). Catalysed by UDP-sugar pyrophosphorylase: 101297604.
  N-Acetyl-D-galactosamine => N-Acetyl-alpha-D-galactosamine 1-phosphate. N-Acetyl-D-galactosamine + ATP <=> N-Acetyl-alpha-D-galactosamine 1-phosphate + ADP (R08967, EC 2.7.1.157). Catalysed by N-acetylgalactosamine kinase: 101301951.

[Other genes on the map]
  101304504: NADH-cytochrome b5 reductase-like protein [K00326; EC 1.6.2.2]
  101314495: NADH--cytochrome b5 reductase 1-like [K00326; EC 1.6.2.2]
  101295498: NADH--cytochrome b5 reductase 1-like [K00326; EC 1.6.2.2]
  101302674: trifunctional UDP-glucose 4,6-dehydratase/UDP-4-keto-6-deoxy-D-glucose 3,5-epimerase/UDP-4-keto-L-rhamnose-reductase RHM1-like [K12450; EC 4.2.1.76]
  101311653: trifunctional UDP-glucose 4,6-dehydratase/UDP-4-keto-6-deoxy-D-glucose 3,5-epimerase/UDP-4-keto-L-rhamnose-reductase RHM2-like [K12450; EC 4.2.1.76]
  101291504: trifunctional UDP-glucose 4,6-dehydratase/UDP-4-keto-6-deoxy-D-glucose 3,5-epimerase/UDP-4-keto-L-rhamnose-reductase RHM1 [K12450; EC 4.2.1.76]
  101295808: bifunctional dTDP-4-dehydrorhamnose 3,5-epimerase/dTDP-4-dehydrorhamnose reductase [K12451; EC 5.1.3.-, 1.1.1.-]
  101303359: GDP-mannose 4,6 dehydratase 1 [K01711; EC 4.2.1.47]

[Modules complete in this genome]
  UDP-Glc biosynthesis, Glc => UDP-Glc (M00549)
  UDP-GlcNAc biosynthesis, eukaryotes, Fru-6P => UDP-GlcNAc (M00892)
  UDP-L-Ara biosynthesis, L-Ala => UDP-L-Ala (M00998)
  UDP-Xyl/L-Ara biosynthesis, UDP-Glc => UDP-Xyl => UDP-L-Ala (M00997)
  UDP-GlcA/GalA biosynthesis, UDP-Glc => UDP-GlcA => UDP-GalA (M00999)
  UDP-GlcA biosynthesis, myo-inositol => GlcA => UDP-GlcA (M00994)
  UDP-GlcNAc biosynthesis, GlcNAc => UDP-GlcNAc (M01003)
  GDP-Man biosynthesis, Man => GDP-Man (M01015)
  GDP-L-Fuc biosynthesis, L-Fuc => GDP-L-Fuc (M01001)
  GDP-Man biosynthesis, Fru-6P => GDP-Man (M01000)
